Cysteine and methionine metabolism in Komagataella pastoris (genes given as their S. cerevisiae orthologs)
Subsystem of ecModel_batch (Yeast-Species-GEMs, ec_Komagataella_pastoris_GEM), a genome-scale metabolic model of Komagataella pastoris (genes given as their S. cerevisiae orthologs). It holds 72 reactions and 28 genes.

1. 2,3-diketo-5-methylthio-1-phosphopentane degradation reaction (No1)
   5-(methylsulfanyl)-2,3-dioxopentyl phosphate + 3 H2O + 1.0684e-06 prot_P32626 + 1.0684e-06 prot_Q03677 → 4-methylthio-2-oxobutanoate + formate + 6 H+ + phosphate  (cytoplasm)
   Genes: UTR4 [YEL038W] and ADI1 [YMR009W]

2. 2-oxo-4-methyl-3-carboxypentanoate decarboxylation (No1)
   (2S)-2-isopropyl-3-oxosuccinate + H+ + 2.2474e-07 prot_P38891 → 4-methyl-2-oxopentanoate + CO2  (cytoplasm)
   Genes: BAT1 [YHR208W]

3. leucine transaminase (reversible) (No1)
   4-methyl-2-oxopentanoate + L-glutamate + 2.584e-07 prot_P38891 → 2-oxoglutarate + L-leucine  (cytoplasm)
   Genes: BAT1 [YHR208W]

4. aspartate transaminase (arm)
   2-oxoglutarate + L-aspartate → pmet_r_0216  (cytoplasm)
   Genes: AAT2 [YLR027C] or AAT1 [YKL106W]

5. aspartate transaminase (No1)
   pmet_r_0216 + 5.2411e-07 prot_P23542 → L-glutamate + oxaloacetate  (cytoplasm)
   Genes: AAT2 [YLR027C]

6. 2-aminoadipate transaminase (arm)
   2-oxoadipic acid + L-glutamate → pmet_r_0018  (cytoplasm)
   Genes: YER152C or ARO8 [YGL202W] or BNA3 [YJL060W]

7. 2-aminoadipate transaminase (No1)
   pmet_r_0018 + 1.8038e-07 prot_P10356 → 2-oxoglutarate + L-2-aminoadipate  (cytoplasm)
   Genes: YER152C

8. isoleucine transaminase (No1)
   2-oxoglutarate + L-isoleucine + 2.584e-07 prot_P38891 → (S)-3-methyl-2-oxopentanoate + L-glutamate  (cytoplasm)
   Genes: BAT1 [YHR208W]

9. isoleucine transaminase (reversible) (No1)
   (S)-3-methyl-2-oxopentanoate + L-glutamate + 2.584e-07 prot_P38891 → 2-oxoglutarate + L-isoleucine  (cytoplasm)
   Genes: BAT1 [YHR208W]

10. L-erythro-4-hydroxyglutamate:2-oxoglutarate aminotransferase (No1)
   2-oxoglutarate + erythro-4-hydroxy-L-glutamic acid + 8.6266e-07 prot_P23542 → 4-hydroxy-2-oxoglutarate + L-glutamate  (cytoplasm)
   Genes: AAT2 [YLR027C]

11. gamma-glutamylcysteine synthetase (No1)
   ATP + L-cysteine + L-glutamate + 2.726e-08 prot_P32477 → ADP + H+ + L-gamma-glutamyl-L-cysteine + phosphate  (cytoplasm)
   Genes: GSH1 [YJL101C]

12. glutathione synthetase (No1)
   ATP + L-gamma-glutamyl-L-cysteine + L-glycine + 5.0505e-06 prot_Q08220 → ADP + glutathione + H+ + phosphate  (cytoplasm)
   Genes: GSH2 [YOL049W]

13. tyrosine transaminase (No1)
   3-(4-hydroxyphenyl)pyruvate + L-glutamate + 2.3148e-07 prot_P53090 → 2-oxoglutarate + L-tyrosine  (cytoplasm)
   Genes: ARO8 [YGL202W]

14. leucine transaminase (No1)
   2-oxoglutarate + L-leucine + 3.0933e-07 prot_P38891 → 4-methyl-2-oxopentanoate + L-glutamate  (cytoplasm)
   Genes: BAT1 [YHR208W]

15. aspartate transaminase (reversible) (arm)
   L-glutamate + oxaloacetate → pmet_r_0216_REV  (cytoplasm)
   Genes: AAT2 [YLR027C] or AAT1 [YKL106W]

16. aspartate transaminase (reversible) (No1)
   4.1459e-07 prot_P23542 + pmet_r_0216_REV → 2-oxoglutarate + L-aspartate  (cytoplasm)
   Genes: AAT2 [YLR027C]

17. phenylalanine transaminase (No1)
   2-oxoglutarate + L-phenylalanine + 2.3148e-07 prot_P53090 → keto-phenylpyruvate + L-glutamate  (cytoplasm)
   Genes: ARO8 [YGL202W]

18. phenylalanine transaminase (reversible) (No1)
   keto-phenylpyruvate + L-glutamate + 2.3148e-07 prot_P53090 → 2-oxoglutarate + L-phenylalanine  (cytoplasm)
   Genes: ARO8 [YGL202W]

19. tryptophan transaminase (No1)
   2-oxoglutarate + L-tryptophan + 7.9365e-07 prot_P53090 → indole-3-pyruvate + L-glutamate  (cytoplasm)
   Genes: ARO8 [YGL202W]

20. valine transaminase (reversible) (No1)
   3-methyl-2-oxobutanoate + L-glutamate + 2.584e-07 prot_P38891 → 2-oxoglutarate + L-valine  (cytoplasm)
   Genes: BAT1 [YHR208W]

21. valine transaminase (No1)
   2-oxoglutarate + L-valine + 2.2474e-07 prot_P38891 → 3-methyl-2-oxobutanoate + L-glutamate  (cytoplasm)
   Genes: BAT1 [YHR208W]

22. 2-aminoadipate transaminase (reversible) (arm)
   2-oxoglutarate + L-2-aminoadipate → pmet_r_0018_REV  (cytoplasm)
   Genes: YER152C or ARO8 [YGL202W] or BNA3 [YJL060W]

23. 2-aminoadipate transaminase (reversible) (No1)
   9.992e-07 prot_P10356 + pmet_r_0018_REV → 2-oxoadipic acid + L-glutamate  (cytoplasm)
   Genes: YER152C

24. 2-aminoadipate transaminase (reversible) (No2)
   9.992e-07 prot_P53090 + pmet_r_0018_REV → 2-oxoadipic acid + L-glutamate  (cytoplasm)
   Genes: ARO8 [YGL202W]

25. 2-aminoadipate transaminase (reversible) (No3)
   3.6216e-05 prot_P47039 + pmet_r_0018_REV → 2-oxoadipic acid + L-glutamate  (cytoplasm)
   Genes: BNA3 [YJL060W]

26. tyrosine transaminase (reversible) (No1)
   2-oxoglutarate + L-tyrosine + 5.5556e-07 prot_P53090 → 3-(4-hydroxyphenyl)pyruvate + L-glutamate  (cytoplasm)
   Genes: ARO8 [YGL202W]

27. aspartate kinase (No1)
   ATP + L-aspartate + 1.1338e-06 prot_P10869 → 4-phospho-L-aspartate + ADP  (cytoplasm)
   Genes: HOM3 [YER052C]

28. aspartate-semialdehyde dehydrogenase (No1)
   4-phospho-L-aspartate + H+ + NADPH + 8.4175e-07 prot_P13663 → L-aspartate 4-semialdehyde + NADP(+) + phosphate  (cytoplasm)
   Genes: HOM2 [YDR158W]

29. homoserine dehydrogenase (NADH) (No1)
   H+ + L-aspartate 4-semialdehyde + NADH + 1.2302e-05 prot_P31116 → L-homoserine + NAD  (cytoplasm)
   Genes: HOM6 [YJR139C]

30. homoserine O-trans-acetylase (No1)
   acetyl-CoA + L-homoserine + 2.2769e-06 prot_P08465 → CoA + O-acetyl-L-homoserine  (cytoplasm)
   Genes: MET2 [YNL277W]

31. cystathionine gamma-synthase (No1)
   L-cysteine + O-acetyl-L-homoserine + 2.2957e-06 prot_Q04533 → acetate + H+ + L-cystathionine  (cytoplasm)
   Genes: YML082W

32. cystathionine b-lyase (No1)
   H2O + L-cystathionine + 6.132e-06 prot_P53101 → ammonium + L-homocysteine + pyruvate  (cytoplasm)
   Genes: STR3 [YGL184C]

33. 5-methyltetrahydropteroyltriglutamate-homocysteine S-methyltransferase (No1)
   5-methyltetrahydropteroyltri-L-glutamic acid + L-homocysteine + 0.00061728 prot_P05694 → L-methionine + tetrahydropteroyltri-L-glutamic acid  (cytoplasm)
   Genes: MET6 [YER091C]

34. methionine adenosyltransferase (No1)
   ATP + H2O + L-methionine + 3.7037e-05 prot_P19358 → diphosphate + phosphate + S-adenosyl-L-methionine  (cytoplasm)
   Genes: SAM2 [YDR502C]

35. adenosylmethionine decarboxylase (No1)
   H+ + S-adenosyl-L-methionine + 0.0001634 prot_P21182 → CO2 + S-adenosylmethioninamine  (cytoplasm)
   Genes: SPE2 [YOL052C]

36. spermidine synthase (No1)
   putrescine + S-adenosylmethioninamine + 1.2237e-05 prot_Q12074 → 5'-S-methyl-5'-thioadenosine + H+ + spermidine  (cytoplasm)
   Genes: SPE3 [YPR069C]

37. 5'-methylthioadenosine phosphorylase (No1)
   5'-S-methyl-5'-thioadenosine + phosphate + 0.0010684 prot_Q07938 → adenine + S-methyl-5-thio-alpha-D-ribose 1-phosphate  (cytoplasm)
   Genes: MEU1 [YLR017W]

38. homocysteine S-methyltransferase (No1)
   L-homocysteine + S-adenosyl-L-methionine + 0.00073099 prot_Q08985 → H+ + L-methionine + S-adenosyl-L-homocysteine  (cytoplasm)
   Genes: SAM4 [YPL273W]

39. adenosylhomocysteinase (No1)
   H2O + S-adenosyl-L-homocysteine + 0.00035162 prot_P39954 → adenosine + L-homocysteine  (cytoplasm)
   Genes: SAH1 [YER043C]

40. cystathionine beta-synthase (No1)
   L-homocysteine + L-serine + 7.1225e-06 prot_P32582 → H2O + L-cystathionine  (cytoplasm)
   Genes: CYS4 [YGR155W]

41. cystathionine g-lyase (No1)
   H2O + L-cystathionine + 3.7037e-05 prot_P31373 → 2-oxobutanoate + ammonium + L-cysteine  (cytoplasm)
   Genes: CYS3 [YAL012W]

42. L-Cysteine:oxygen oxidoreductase, EC 1.13.11.20
   L-cysteine + oxygen → H+ + 3-sulfino-L-alanine  (cytoplasm)
   Genes: PAS_chr2-2_0322

43. O-succinylhomoserine lyase (L-cysteine) (arm)
   L-cysteine + O-succinyl-L-homoserine → pmet_r_0815  (cytoplasm)
   Genes: YML082W or CYS3 [YAL012W]

44. O-succinylhomoserine lyase (L-cysteine) (No1)
   2.2957e-06 prot_Q04533 + pmet_r_0815 → H+ + L-cystathionine + succinate  (cytoplasm)
   Genes: YML082W

45. O-succinylhomoserine lyase (L-cysteine) (reversible) (arm)
   H+ + L-cystathionine + succinate → pmet_r_0815_REV  (cytoplasm)
   Genes: YML082W or CYS3 [YAL012W]

46. O-succinylhomoserine lyase (L-cysteine) (reversible) (No1)
   2.2957e-06 prot_Q04533 + pmet_r_0815_REV → L-cysteine + O-succinyl-L-homoserine  (cytoplasm)
   Genes: YML082W

47. O-succinylhomoserine lyase (L-cysteine) (reversible) (No2)
   3.7037e-05 prot_P31373 + pmet_r_0815_REV → L-cysteine + O-succinyl-L-homoserine  (cytoplasm)
   Genes: CYS3 [YAL012W]

48. O-succinylhomoserine lyase (L-cysteine) (No2)
   0.00041459 prot_P31373 + pmet_r_0815 → H+ + L-cystathionine + succinate  (cytoplasm)
   Genes: CYS3 [YAL012W]

49. methionine synthase (No1)
   5-methyltetrahydrofolate + L-homocysteine + 0.00061728 prot_P05694 → H+ + L-methionine + THF  (cytoplasm)
   Genes: MET6 [YER091C]

50. O-acetylhomoserine (thiol)-lyase (No1)
   methanethiol + O-acetyl-L-homoserine + 1.2801e-07 prot_P06106 → acetate + H+ + L-methionine  (cytoplasm)
   Genes: MET17 [YLR303W]

51. O-acetylhomoserine (thiol)-lyase (No1)
   hydrogen sulfide + O-acetyl-L-homoserine + 2.3148e-05 prot_P06106 → acetate + H+ + L-homocysteine  (cytoplasm)
   Genes: MET17 [YLR303W]

52. homoserine dehydrogenase (NADP) (No1)
   H+ + L-aspartate 4-semialdehyde + NADPH + 1.2302e-05 prot_P31116 → L-homoserine + NADP(+)  (cytoplasm)
   Genes: HOM6 [YJR139C]

53. aspartate transaminase (reversible) (No2)
   4.1459e-07 prot_Q01802 + pmet_r_0216_REV → 2-oxoglutarate + L-aspartate  (cytoplasm)
   Genes: AAT1 [YKL106W]

54. 2-aminoadipate transaminase (No2)
   pmet_r_0018 + 2.3148e-07 prot_P53090 → 2-oxoglutarate + L-2-aminoadipate  (cytoplasm)
   Genes: ARO8 [YGL202W]

55. 2-aminoadipate transaminase (No3)
   pmet_r_0018 + 1.8038e-07 prot_P47039 → 2-oxoglutarate + L-2-aminoadipate  (cytoplasm)
   Genes: BNA3 [YJL060W]

56. aspartate transaminase (No2)
   pmet_r_0216 + 5.2411e-07 prot_Q01802 → L-glutamate + oxaloacetate  (cytoplasm)
   Genes: AAT1 [YKL106W]

57. 2-oxo-4-methyl-3-carboxypentanoate decarboxylation (No1)
   (2S)-2-isopropyl-3-oxosuccinate [mitochondrion] + H+ [mitochondrion] + 2.2474e-07 prot_P38891 [cytoplasm] → 4-methyl-2-oxopentanoate [mitochondrion] + CO2 [mitochondrion]
   Genes: BAT1 [YHR208W]

58. leucine transaminase (reversible) (No1)
   4-methyl-2-oxopentanoate [mitochondrion] + L-glutamate [mitochondrion] + 2.584e-07 prot_P38891 [cytoplasm] → 2-oxoglutarate [mitochondrion] + L-leucine [mitochondrion]
   Genes: BAT1 [YHR208W]

59. isoleucine transaminase (No1)
   2-oxoglutarate [mitochondrion] + L-isoleucine [mitochondrion] + 2.584e-07 prot_P38891 [cytoplasm] → (S)-3-methyl-2-oxopentanoate [mitochondrion] + L-glutamate [mitochondrion]
   Genes: BAT1 [YHR208W]

60. isoleucine transaminase (reversible) (No1)
   (S)-3-methyl-2-oxopentanoate [mitochondrion] + L-glutamate [mitochondrion] + 2.584e-07 prot_P38891 [cytoplasm] → 2-oxoglutarate [mitochondrion] + L-isoleucine [mitochondrion]
   Genes: BAT1 [YHR208W]

61. L-erythro-4-hydroxyglutamate:2-oxoglutarate aminotransferase (No1)
   2-oxoglutarate [mitochondrion] + erythro-4-hydroxy-L-glutamic acid [mitochondrion] + 8.6266e-07 prot_Q01802 [cytoplasm] → 4-hydroxy-2-oxoglutarate [mitochondrion] + L-glutamate [mitochondrion]
   Genes: AAT1 [YKL106W]

62. aspartate transaminase (No1)
   L-glutamate [mitochondrion] + oxaloacetate [mitochondrion] + 4.1459e-07 prot_Q01802 [cytoplasm] → 2-oxoglutarate [mitochondrion] + L-aspartate [mitochondrion]
   Genes: AAT1 [YKL106W]

63. leucine transaminase (No1)
   2-oxoglutarate [mitochondrion] + L-leucine [mitochondrion] + 3.0933e-07 prot_P38891 [cytoplasm] → 4-methyl-2-oxopentanoate [mitochondrion] + L-glutamate [mitochondrion]
   Genes: BAT1 [YHR208W]

64. valine transaminase, mitochondiral (reversible) (No1)
   3-methyl-2-oxobutanoate [mitochondrion] + L-glutamate [mitochondrion] + 2.584e-07 prot_P38891 [cytoplasm] → 2-oxoglutarate [mitochondrion] + L-valine [mitochondrion]
   Genes: BAT1 [YHR208W]

65. valine transaminase, mitochondiral (No1)
   2-oxoglutarate [mitochondrion] + L-valine [mitochondrion] + 2.2474e-07 prot_P38891 [cytoplasm] → 3-methyl-2-oxobutanoate [mitochondrion] + L-glutamate [mitochondrion]
   Genes: BAT1 [YHR208W]

66. cysteine synthase (No1)
   hydrogen sulfide + O-acetyl-L-serine + 1.1973e-06 prot_P06106 → acetate + H+ + L-cysteine  (cytoplasm)
   Genes: MET17 [YLR303W]

67. aspartate transaminase (No1)
   2-oxoglutarate [peroxisome] + L-aspartate [peroxisome] + 5.2411e-07 prot_P23542 [cytoplasm] → L-glutamate [peroxisome] + oxaloacetate [peroxisome]
   Genes: AAT2 [YLR027C]

68. tyrosine transaminase (No1)
   3-(4-hydroxyphenyl)pyruvate [peroxisome] + L-glutamate [peroxisome] + 4.1459e-07 prot_P23542 [cytoplasm] → 2-oxoglutarate [peroxisome] + L-tyrosine [peroxisome]
   Genes: AAT2 [YLR027C]

69. L-erythro-4-hydroxyglutamate:2-oxoglutarate aminotransferase (No1)
   2-oxoglutarate [peroxisome] + erythro-4-hydroxy-L-glutamic acid [peroxisome] + 8.6266e-07 prot_P23542 [cytoplasm] → 4-hydroxy-2-oxoglutarate [peroxisome] + L-glutamate [peroxisome]
   Genes: AAT2 [YLR027C]

70. aspartate transaminase (reversible) (No1)
   L-glutamate [peroxisome] + oxaloacetate [peroxisome] + 4.1459e-07 prot_P23542 [cytoplasm] → 2-oxoglutarate [peroxisome] + L-aspartate [peroxisome]
   Genes: AAT2 [YLR027C]

71. malate dehydrogenase (No1)
   (S)-malate [mitochondrion] + NAD [mitochondrion] + 2.4345e-07 prot_P17505 [cytoplasm] → H+ [mitochondrion] + NADH [mitochondrion] + oxaloacetate [mitochondrion]
   Genes: MDH1 [YKL085W]

72. malate dehydrogenase (reversible) (No1)
   H+ [mitochondrion] + NADH [mitochondrion] + oxaloacetate [mitochondrion] + 2.2844e-09 prot_P17505 [cytoplasm] → (S)-malate [mitochondrion] + NAD [mitochondrion]
   Genes: MDH1 [YKL085W]